Folate Metabolism in Herbidospora sakaeratensis NBRC 102641
Subsystem of EMBL GEMs Herbidospora sakaeratensis NBRC 102641, a genome-scale metabolic model of Herbidospora sakaeratensis NBRC 102641. It holds 11 reactions and 8 genes.
The model file names no subsystems; reactions are grouped by the subsystem or pathway that their identifiers have in BiGG, VMH, KEGG or MetaCyc, so a group may be only a fragment of its pathway.

- Glycolaldehyde + H2O + NAD+ => Glycolate + 2 H+ + NADH in the cytosol. Glycolaldehyde dehydrogenase (EC 1.2.1.21), encoded by WP_062340885.1.
- ATP + 2 Amino 4 hydroxy 6 hydroxymethyl 7 8 dihydropteridine => AMP + H+ + 2 Amino 4 hydroxy 6 hydroxymethyl 7 8 dihydropteridine diphosphate in the cytosol. 2-amino-4-hydroxy-6-hydroxymethyldihydropteridine diphosphokinase, encoded by WP_062336914.1.
- 4-Aminobenzoate + 2 Amino 4 hydroxy 6 hydroxymethyl 7 8 dihydropteridine diphosphate => Dihydropteroate + Diphosphate in the cytosol. Dihydropteroate synthase (EC 2.5.1.15), encoded by WP_062331228.1 or WP_062336908.1.
- 10-Formyltetrahydrofolate + H2O => Formate + H+ + 5,6,7,8-Tetrahydrofolate in the cytosol. Formyltetrahydrofolate deformylase (EC 3.5.1.10), encoded by WP_062342316.1.
- Glycine + NAD+ + 5,6,7,8-Tetrahydrofolate => CO2 + 5,10-Methylenetetrahydrofolate + NADH + Ammonium in the cytosol. Glycine Cleavage System (EC 2.1.2.10), encoded by WP_062335998.1.
- 5,10-Methylenetetrahydrofolate + NADP+ <=> 5,10-Methenyltetrahydrofolate + NADPH in the cytosol. Methylenetetrahydrofolate dehydrogenase (NADP) (EC 1.5.1.5), encoded by WP_062337616.1.
- H2O + 5,10-Methenyltetrahydrofolate <=> 10-Formyltetrahydrofolate + H+ in the cytosol. Methenyltetrahydrofolate cyclohydrolase (EC 3.5.4.9), encoded by WP_062337616.1.
- 5,10-Methylenetetrahydrofolate + NAD+ => 5,10-Methenyltetrahydrofolate + NADH in the cytosol. Methylenetetrahydrofolate dehydrogenase  NAD (EC 1.5.1.15), encoded by WP_062337616.1.
- 2 H+ + 5,10-Methylenetetrahydrofolate + NADH => 5-Methyltetrahydrofolate + NAD+ in the cytosol. 5,10-methylenetetrahydrofolate reductase (NADH) (EC 1.5.1.20), encoded by WP_062342575.1.
- H+ + 5,10-Methylenetetrahydrofolate + NADH => 5-Methyltetrahydrofolate + NAD+ in the cytosol. 5,10-methylenetetrahydrofolate reductase (NADH) (EC 1.5.1.20), encoded by WP_062342575.1.
- 2 H+ + 5,10-Methylenetetrahydrofolate + NADPH => 5-Methyltetrahydrofolate + NADP+ in the cytosol. 5 10 methylenetetrahydrofolatereductase  NADPH (EC 1.5.1.20), encoded by WP_062342575.1.